Complex: Predicted complex C8B-DPY19L3-RSPO3
Organism: Homo sapiens
Complex Portal accession: CPX-11442

Components:
1. C8B (Complement component C8 beta chain, UniProt P07358)
2. DPY19L3 (Protein C-mannosyl-transferase DPY19L3, UniProt Q6ZPD9)
3. RSPO3 (R-spondin-3, UniProt Q9BXY4)

hu.MAP: huMAP3_03077.1
Evidence: machine learning method evidence used in automatic assertion (ECO:0008004)